guanosine nucleotides degradation II

Organism: Zea mays HP301
Source: MaizeGDB_E2P2_HP301 E2P2 pathway table (computationally predicted pathway/genome database)

Identifier: PWY-6606
Pathway class: Guanosine Nucleotide Degradation
Evidence in the reference record: computational

Summary (from the reference record of this pathway):
General Background The distinction between nucleoside degradation and salvage is not always straight forward. A general rule is that degradation pathways start with the nucleotide forms and convert them to simpler forms, eventually leading to complete mineralization, while salvage pathways start with either the nucleoside or the free base form, and convert those to the nucleotide forms. Nucleotide recycling is achieved by a combination of both types - a nucleotide is partially degraded via a degradation pathway, but the products are shuttled into a salvage pathway rather then towrds complete mineralization. About This Pathway In most plants, purine nucleotides are completely degraded to CO2 and ammonia via the ureides S-allantoin and allantoate. This degradation proceeds via the intermediates xanthine and urate. The initial step of GMP degradation in this pathway is the conversion of GMP to guanosine, which can be degraded to xanthine via guanine. The enzyme that converts guanosine to guanine, guanosine deaminase, has been reported in fungi [PMID 7551735] and green plants. A different route from guanosine to xanthine is described in guanosine nucleotides degradation I. xanthine is converted to urate by xanthine dehydrogenase [PMID 14726515], and the latter is converted to S-allantoin as described in urate degradation to allantoin. This plant/fungal pathway is very similar to that found in mammals. However, mammals do not have the enzyme guanosine deaminase (EC 3.5.4.15) and instead use purine nucleoside phosphorylase (EC 2.4.2.1) [PMID 14725335] (see pathway guanosine nucleotides degradation III).

Reaction steps:
1. GMP + H2O => guanosine + phosphate (EC 3.1.3.5; RXN-7609)
   enzyme: 5'-nucleotidase, encoded by Zm00027ab059740, Zm00027ab157200, Zm00027ab222560, Zm00027ab307810, Zm00027ab318180, Zm00027ab338730, Zm00027ab366360
2. guanosine + H2O => D-ribofuranose + guanine (EC 3.2.2.1; RXN0-366)
   enzyme: purine nucleosidase, encoded by Zm00027ab096720
3. H+ + H2O + guanine => xanthine + ammonium (EC 3.5.4.3; GUANINE-DEAMINASE-RXN)
   enzyme: guanine deaminase, encoded by Zm00027ab063950, Zm00027ab096680, Zm00027ab097490, Zm00027ab168560, Zm00027ab174200, Zm00027ab304360, Zm00027ab309040, Zm00027ab309050
4. xanthine + NAD+ + H2O <=> urate + NADH + H+ (EC 1.17.1.4; RXN0-901)
   enzyme: xanthine dehydrogenase, encoded by Zm00027ab003410, Zm00027ab021010, Zm00027ab103520, Zm00027ab417300

Genes (20): Zm00027ab059740, Zm00027ab157200, Zm00027ab222560, Zm00027ab307810, Zm00027ab318180, Zm00027ab338730, Zm00027ab366360, Zm00027ab096720, Zm00027ab063950, Zm00027ab096680, Zm00027ab097490, Zm00027ab168560, Zm00027ab174200, Zm00027ab304360, Zm00027ab309040, Zm00027ab309050, Zm00027ab003410, Zm00027ab021010, Zm00027ab103520, Zm00027ab417300
